Organism: Aliishimia ponticola. Proteins placed by automatic annotation (unreviewed entries).

Sub-pathway: dimethylallyl diphosphate from (2E)-4-hydroxy-3-methylbutenyl diphosphate
Step 1 of 1: 4-hydroxy-3-methylbut-2-enyl diphosphate reductase (EC 1.17.7.4). Genes: ispH (E4Z66_14605, A0A4S4NG74)
  dimethylallyl diphosphate + 2 oxidized [2Fe-2S]-[ferredoxin] + H2O = (2E)-4-hydroxy-3-methylbut-2-enyl diphosphate + 2 reduced [2Fe-2S]-[ferredoxin] + 2 H(+) [RHEA:24825]
  isopentenyl diphosphate + 2 oxidized [2Fe-2S]-[ferredoxin] + H2O = (2E)-4-hydroxy-3-methylbut-2-enyl diphosphate + 2 reduced [2Fe-2S]-[ferredoxin] + 2 H(+) [RHEA:24488]

Sub-pathway: dimethylallyl diphosphate from isopentenyl diphosphate
Step 1 of 1: isopentenyl-diphosphate Delta-isomerase (EC 5.3.3.2). Genes: idi (E4Z66_16590, A0A4S4NBM7)
  isopentenyl diphosphate = dimethylallyl diphosphate [RHEA:23284]

Pathway: dimethylallyl diphosphate biosynthesis (isoprenoid biosynthesis) in Aliishimia ponticola.
